Glycine biosynthesis in Flavobacterium macacae

Class: Amino-acid biosynthesis. Proteins placed by automatic annotation (unreviewed entries).

Sub-pathway: glycine from L-serine
Step 1 of 1: glycine hydroxymethyltransferase (EC 2.1.2.1). Genes: glyA (EG849_11355, A0A3P3W734)
  (6R)-5,10-methylene-5,6,7,8-tetrahydrofolate + glycine + H2O = (6S)-5,6,7,8-tetrahydrofolate + L-serine [RHEA:15481]
